Vesicle trafficking > endocytic trafficking > endocytic recycling > regulatory protein (EHD)
Oryza brachyantha, MapMan bin assignment (PLAZA 5.0)

Identifier: 22.4.4.1
Parent bin: Vesicle trafficking > endocytic trafficking > endocytic recycling

Genes assigned to this bin (3):
- LOC102707863 (EH domain-containing protein 1-like)
- LOC102716285 (EH domain-containing protein 1-like)
- LOC102718374 (EH domain-containing protein 1-like)
